Organism: Daucus carota
Source: MapMan bin assignment (PLAZA 5.0)

Genes assigned to this bin (1):
- DCAR_003237

MapMan bin: Chromatin organisation > nucleosome remodeling > SWI/SNF chromatin remodeling complexes > core modules > component ARP7
Identifier: 12.4.1.1.4
Parent bin: Chromatin organisation > nucleosome remodeling > SWI/SNF chromatin remodeling complexes > core modules
